# Selenocompound metabolism - Mya arenaria (softshell)
KEGG pathway maea00450
Organism: Mya arenaria (softshell) (Eukaryotes > Animals > other Protostomes > Mollusks)
Projected from a reference pathway through KEGG orthologs, so not all of it need apply to this organism.
Only part of this genome's gene assignments is listed here.
Class: Metabolism > Metabolism of other amino acids

Reactions:
L-Selenocysteine => L-Alanine + Hydrogen selenide. L-Selenocysteine + Reduced acceptor <=> Hydrogen selenide + L-Alanine + Acceptor (R03599, EC 4.4.1.16). Catalysed by selenocysteine lyase: 128215575.
Hydrogen selenide => Selenophosphoric acid. ATP + Hydrogen selenide + H2O <=> AMP + Selenophosphoric acid + Orthophosphate (R03595, EC 2.7.9.3). Catalysed by selenide, water dikinase: 128218288.
O-Phosphoseryl-tRNA(Sec) + Selenophosphoric acid => L-Selenocysteinyl-tRNA(Sec). O-Phosphoseryl-tRNA(Sec) + Selenophosphoric acid + H2O <=> L-Selenocysteinyl-tRNA(Sec) + 2 Orthophosphate (R08224, EC 2.9.1.2). Catalysed by O-phospho-L-seryl-tRNASec:L-selenocysteinyl-tRNA synthase: 128212519.
Selenate => Adenylyl selenate. ATP + Selenate <=> Diphosphate + Adenylyl selenate (R04929, EC 2.7.7.4). Catalysed by 3'-phosphoadenosine 5'-phosphosulfate synthase: 128220081.
Se-Methyl-L-selenocysteine => Methaneselenol. Se-Methyl-L-selenocysteine + H2O <=> Pyruvate + Ammonia + Methaneselenol (R09366, EC 4.4.1.1, 4.4.1.13). Catalysed by kynurenine---oxoglutarate transaminase / cysteine-S-conjugate beta-lyase / glutamine---phenylpyruvate transaminase: 128223810; cystathionine gamma-lyase: 128244843.
Se-Methyl-L-selenocysteine => Methylselenopyruvate. Se-Methyl-L-selenocysteine + 4-Methylthio-2-oxobutanoic acid <=> Methylselenopyruvate + L-Methionine (R09373, EC 2.6.1.-). Catalysed by kynurenine---oxoglutarate transaminase / cysteine-S-conjugate beta-lyase / glutamine---phenylpyruvate transaminase: 128223810.
L-Selenocystathionine => Selenohomocysteine. L-Selenocystathionine + H2O <=> Selenohomocysteine + Ammonia + Pyruvate (R04941, EC 4.4.1.13). Catalysed by kynurenine---oxoglutarate transaminase / cysteine-S-conjugate beta-lyase / glutamine---phenylpyruvate transaminase: 128223810.
Selenohomocysteine => L-Selenomethionine. Selenohomocysteine + 5-Methyltetrahydropteroyltri-L-glutamate <=> L-Selenomethionine + Tetrahydropteroyltri-L-glutamate (R09365, EC 2.1.1.13). Catalysed by 5-methyltetrahydrofolate--homocysteine methyltransferase: 128208185.
L-Selenomethionine => Methaneselenol. L-Selenomethionine + H2O <=> Methaneselenol + Ammonia + 2-Oxobutanoate (R04770, EC 4.4.1.1). Catalysed by cystathionine gamma-lyase: 128244843.
Selenite => Hydrogen selenide. Hydrogen selenide + 3 NADP+ + 3 H2O <=> Selenite + 3 NADPH + 5 H+ (R03596, EC 1.8.1.9). Catalysed by thioredoxin reductase (NADPH): 128217365.
L-Seryl-tRNA(Sec) => O-Phosphoseryl-tRNA(Sec). L-Seryl-tRNA(Sec) + ATP <=> O-Phosphoseryl-tRNA(Sec) + ADP (R08223, EC 2.7.1.164). Catalysed by O-phosphoseryl-tRNA(Sec) kinase: 128211470.
Methylselenic acid => Methaneselenol. 2 NADPH + 2 H+ + Methylselenic acid <=> 2 NADP+ + 2 H2O + Methaneselenol (R09372, EC 1.8.1.9). Catalysed by thioredoxin reductase (NADPH): 128217365.
